Propanoate degradation in Nocardioides panzhihuensis

Class: Organic acid metabolism. Proteins placed by automatic annotation (unreviewed entries).

Member: aconitate hydratase (EC 4.2.1.3). Genes: BJ988_002198 (A0A7Z0DLC9)
  citrate = D-threo-isocitrate [RHEA:10336]
Member: 3-isopropylmalate dehydratase (EC 4.2.1.33). Genes: leuC (BJ988_000918, A0A7Z0DIL0)
  (2R,3S)-3-isopropylmalate = (2S)-2-isopropylmalate [RHEA:32287]
